# Migut.L01585 targets

Organism: Mimulus guttatus
Source: PlantRegMap
Method: promoter motif matches that lie in conserved elements or pass the FunTFBS conservation filter

Targets with a functional binding site (FunTFBS) (154):
Migut.A00183 Migut.A00215 Migut.A00648 Migut.A00745 Migut.A00839 Migut.A01114 Migut.B00164 Migut.B00172 Migut.B00245 Migut.B00269 Migut.B00366 Migut.B00398 Migut.B00578 Migut.B00649 Migut.B00863 Migut.B00880 Migut.B01284 Migut.B01623 Migut.B01624 Migut.B01813 Migut.B01845 Migut.C00015 Migut.C00041 Migut.C00303 Migut.C00490
Migut.C00743 Migut.C00848 Migut.C00937 Migut.C01152 Migut.C01204 Migut.D00061 Migut.D00074 Migut.D00148 Migut.D00287 Migut.D00625 Migut.D01023 Migut.D01264 Migut.D01395 Migut.D01396 Migut.D01397 Migut.D01887 Migut.D02389 Migut.E00424 Migut.E00492 Migut.E00525 Migut.E00568 Migut.E00665 Migut.E00706 Migut.E00738 Migut.E00780
Migut.E01022 Migut.E01091 Migut.E01095 Migut.E01296 Migut.E01496 Migut.E01543 Migut.F00353 Migut.F00438 Migut.F00706 Migut.F01005 Migut.F01292 Migut.F01818 Migut.F01840 Migut.F01846 Migut.F02137 Migut.G00001 Migut.G00163 Migut.G00240 Migut.G00304 Migut.G00376 Migut.G00774 Migut.G00794 Migut.G00892 Migut.G01005 Migut.G01305
Migut.H00106 Migut.H00345 Migut.H00491 Migut.H00677 Migut.H00684 Migut.H00785 Migut.H00984 Migut.H01440 Migut.H01601 Migut.H01754 Migut.H01951 Migut.H02105 Migut.H02320 Migut.H02481 Migut.I00051 Migut.I00217 Migut.I00237 Migut.I00243 Migut.I00263 Migut.I00608 Migut.I00764 Migut.I00765 Migut.I01037 Migut.J00304 Migut.J00339
Migut.J00454 Migut.J00793 Migut.J00822 Migut.J00849 Migut.J01030 Migut.J01495 Migut.J01692 Migut.K00095 Migut.K00219 Migut.K00528 Migut.K00565 Migut.K00724 Migut.K00980 Migut.K01277 Migut.K01392 Migut.K01421 Migut.K01516 Migut.L00075 Migut.L00198 Migut.L00746 Migut.L01126 Migut.L01160 Migut.L01310 Migut.L01392 Migut.L01540
Migut.L01619 Migut.L01732 Migut.L01805 Migut.L02007 Migut.M00181 Migut.M00294 Migut.M00309 Migut.M00319 Migut.M00428 Migut.M00679 Migut.M01297 Migut.M01520 Migut.M01756 Migut.M01757 Migut.M01824 Migut.N00032 Migut.N00241 Migut.N00313 Migut.N01024 Migut.N01331 Migut.N01423 Migut.N02461 Migut.N03101 Migut.N03102 Migut.N03302
Migut.N03303 Migut.O00179 Migut.O00351 Migut.O00376

Targets with a motif in a conserved element (732):
Migut.A00095, Migut.A00119, Migut.A00145, Migut.A00146, Migut.A00199, Migut.A00214, Migut.A00330, Migut.A00356, Migut.A00429, Migut.A00624, Migut.A00720, Migut.A00756, Migut.A00765, Migut.A00809, Migut.A00817, Migut.A00828, Migut.A00846, Migut.A00878, Migut.A00881, Migut.A00921, Migut.A00928, Migut.A00936, Migut.A01081, Migut.A01196, Migut.A01220,
Migut.A01221, Migut.A01228, Migut.A01232, Migut.A01240, Migut.A01241, Migut.A01245, Migut.B00073, Migut.B00075, Migut.B00129, Migut.B00315, Migut.B00329, Migut.B00351, Migut.B00405, Migut.B00418, Migut.B00436, Migut.B00439, Migut.B00453, Migut.B00518, Migut.B00645, Migut.B00688, Migut.B00751, Migut.B00782, Migut.B00810, Migut.B00826, Migut.B00881,
Migut.B00888, Migut.B00925, Migut.B00974, Migut.B00991, Migut.B01010, Migut.B01032, Migut.B01137, Migut.B01156, Migut.B01165, Migut.B01241, Migut.B01370, Migut.B01373, Migut.B01402, Migut.B01411, Migut.B01424, Migut.B01429, Migut.B01454, Migut.B01469, Migut.B01493, Migut.B01514, Migut.B01515, Migut.B01532, Migut.B01555, Migut.B01565, Migut.B01642,
Migut.B01666, Migut.B01703, Migut.B01705, Migut.B01783, Migut.B01859, Migut.B01860, Migut.C00090, Migut.C00169, Migut.C00195, Migut.C00236, Migut.C00262, Migut.C00327, Migut.C00353, Migut.C00404, Migut.C00412, Migut.C00418, Migut.C00562, Migut.C00633, Migut.C00662, Migut.C00687, Migut.C00778, Migut.C00791, Migut.C00814, Migut.C00855, Migut.C00905,
Migut.C00918, Migut.C00959, Migut.C01010, Migut.C01090, Migut.C01094, Migut.C01113, Migut.C01167, Migut.C01358, Migut.D00012, Migut.D00013, Migut.D00073, Migut.D00136, Migut.D00228, Migut.D00305, Migut.D00352, Migut.D00375, Migut.D00389, Migut.D00418, Migut.D00419, Migut.D00457, Migut.D00459, Migut.D00460, Migut.D00491, Migut.D00493, Migut.D00511,
Migut.D00562, Migut.D00573, Migut.D00589, Migut.D00592, Migut.D00670, Migut.D00692, Migut.D00696, Migut.D00715, Migut.D00721, Migut.D00767, Migut.D00775, Migut.D00846, Migut.D00992, Migut.D01003, Migut.D01037, Migut.D01086, Migut.D01101, Migut.D01137, Migut.D01138, Migut.D01139, Migut.D01144, Migut.D01169, Migut.D01196, Migut.D01223, Migut.D01269,
Migut.D01277, Migut.D01450, Migut.D01529, Migut.D01568, Migut.D01578, Migut.D01690, Migut.D01806, Migut.D01876, Migut.D01879, Migut.D01886, Migut.D01895, Migut.D01931, Migut.D01999, Migut.D02008, Migut.D02052, Migut.D02064, Migut.D02178, Migut.D02215, Migut.D02248, Migut.D02296, Migut.D02300, Migut.D02315, Migut.D02319, Migut.D02340, Migut.D02342,
Migut.D02425, Migut.D02459, Migut.D02486, Migut.D02521, Migut.E00073, Migut.E00203, Migut.E00289, Migut.E00299, Migut.E00304, Migut.E00306, Migut.E00326, Migut.E00390, Migut.E00402, Migut.E00403, Migut.E00408, Migut.E00413, Migut.E00441, Migut.E00482, Migut.E00592, Migut.E00630, Migut.E00642, Migut.E00657, Migut.E00662, Migut.E00671, Migut.E00672,
Migut.E00781, Migut.E00802, Migut.E00843, Migut.E00845, Migut.E00853, Migut.E00879, Migut.E00889, Migut.E00901, Migut.E00980, Migut.E00990, Migut.E01015, Migut.E01017, Migut.E01020, Migut.E01115, Migut.E01156, Migut.E01262, Migut.E01271, Migut.E01279, Migut.E01356, Migut.E01371, Migut.E01381, Migut.E01390, Migut.E01408, Migut.E01420, Migut.E01528,
Migut.E01540, Migut.E01565, Migut.E01643, Migut.E01671, Migut.E01684, Migut.E01715, Migut.E01716, Migut.E01731, Migut.F00097, Migut.F00121, Migut.F00126, Migut.F00130, Migut.F00146, Migut.F00183, Migut.F00198, Migut.F00230, Migut.F00231, Migut.F00254, Migut.F00277, Migut.F00295, Migut.F00421, Migut.F00501, Migut.F00591, Migut.F00599, Migut.F00619,
Migut.F00661, Migut.F00683, Migut.F00684, Migut.F00693, Migut.F00792, Migut.F00827, Migut.F00838, Migut.F00870, Migut.F00943, Migut.F01000, Migut.F01076, Migut.F01087, Migut.F01118, Migut.F01124, Migut.F01133, Migut.F01312, Migut.F01339, Migut.F01381, Migut.F01536, Migut.F01614, Migut.F01635, Migut.F01648, Migut.F01664, Migut.F01683, Migut.F01684,
Migut.F01686, Migut.F01715, Migut.F01759, Migut.F01771, Migut.F01783, Migut.F01788, Migut.F01800, Migut.F01820, Migut.F01829, Migut.F01833, Migut.F01855, Migut.F01859, Migut.F01890, Migut.F01902, Migut.F01961, Migut.F02008, Migut.G00086, Migut.G00109, Migut.G00123, Migut.G00127, Migut.G00155, Migut.G00201, Migut.G00242, Migut.G00259, Migut.G00268,
Migut.G00276, Migut.G00339, Migut.G00352, Migut.G00354, Migut.G00366, Migut.G00394, Migut.G00442, Migut.G00453, Migut.G00492, Migut.G00499, Migut.G00546, Migut.G00584, Migut.G00594, Migut.G00656, Migut.G00660, Migut.G00759, Migut.G00820, Migut.G00890, Migut.G00894, Migut.G00899, Migut.G00902, Migut.G00909, Migut.G01151, Migut.G01307, Migut.H00174,
Migut.H00187, Migut.H00209, Migut.H00232, Migut.H00234, Migut.H00242, Migut.H00252, Migut.H00260, Migut.H00322, Migut.H00330, Migut.H00351, Migut.H00359, Migut.H00362, Migut.H00402, Migut.H00411, Migut.H00526, Migut.H00540, Migut.H00566, Migut.H00602, Migut.H00604, Migut.H00647, Migut.H00653, Migut.H00660, Migut.H00712, Migut.H00720, Migut.H00863,
Migut.H00864, Migut.H00990, Migut.H01007, Migut.H01023, Migut.H01024, Migut.H01094, Migut.H01115, Migut.H01152, Migut.H01173, Migut.H01205, Migut.H01274, Migut.H01276, Migut.H01319, Migut.H01332, Migut.H01334, Migut.H01387, Migut.H01429, Migut.H01477, Migut.H01481, Migut.H01517, Migut.H01527, Migut.H01572, Migut.H01606, Migut.H01607, Migut.H01708,
Migut.H01726, Migut.H01778, Migut.H01923, Migut.H01941, Migut.H01947, Migut.H02030, Migut.H02055, Migut.H02075, Migut.H02151, Migut.H02266, Migut.H02272, Migut.H02339, Migut.H02348, Migut.H02358, Migut.H02388, Migut.H02482, Migut.H02530, Migut.I00074, Migut.I00105, Migut.I00196, Migut.I00256, Migut.I00272, Migut.I00362, Migut.I00474, Migut.I00519,
Migut.I00533, Migut.I00569, Migut.I00580, Migut.I00674, Migut.I00682, Migut.I00683, Migut.I00724, Migut.I00734, Migut.I00849, Migut.I00878, Migut.I00910, Migut.I01087, Migut.I01132, Migut.I01142, Migut.I01148, Migut.I01191, Migut.I01197, Migut.I01216, Migut.J00057, Migut.J00082, Migut.J00206, Migut.J00272, Migut.J00307, Migut.J00314, Migut.J00317,
Migut.J00348, Migut.J00388, Migut.J00410, Migut.J00436, Migut.J00439, Migut.J00458, Migut.J00545, Migut.J00577, Migut.J00578, Migut.J00592, Migut.J00643, Migut.J00750, Migut.J00842, Migut.J00858, Migut.J00915, Migut.J00982, Migut.J01033, Migut.J01051, Migut.J01099, Migut.J01232, Migut.J01269, Migut.J01287, Migut.J01314, Migut.J01327, Migut.J01342,
Migut.J01343, Migut.J01345, Migut.J01421, Migut.J01477, Migut.J01532, Migut.J01580, Migut.J01595, Migut.J01607, Migut.J01609, Migut.J01670, Migut.J01675, Migut.J01713, Migut.J01773, Migut.J01836, Migut.J01847, Migut.J01855, Migut.J01856, Migut.J01859, Migut.K00015, Migut.K00057, Migut.K00074, Migut.K00083, Migut.K00115, Migut.K00167, Migut.K00176,
Migut.K00225, Migut.K00264, Migut.K00272, Migut.K00310, Migut.K00335, Migut.K00437, Migut.K00468, Migut.K00586, Migut.K00591, Migut.K00627, Migut.K00687, Migut.K00754, Migut.K00766, Migut.K00787, Migut.K00814, Migut.K00856, Migut.K00897, Migut.K01044, Migut.K01057, Migut.K01156, Migut.K01181, Migut.K01186, Migut.K01224, Migut.K01280, Migut.K01281,
Migut.K01283, Migut.K01288, Migut.K01372, Migut.K01377, Migut.K01380, Migut.K01440, Migut.K01466, Migut.K01472, Migut.L00004, Migut.L00048, Migut.L00049, Migut.L00121, Migut.L00214, Migut.L00243, Migut.L00244, Migut.L00276, Migut.L00302, Migut.L00318, Migut.L00324, Migut.L00353, Migut.L00364, Migut.L00373, Migut.L00414, Migut.L00443, Migut.L00496,
Migut.L00497, Migut.L00498, Migut.L00509, Migut.L00520, Migut.L00552, Migut.L00561, Migut.L00613, Migut.L00671, Migut.L00690, Migut.L00718, Migut.L00719, Migut.L00759, Migut.L00765, Migut.L00770, Migut.L00819, Migut.L00821, Migut.L00975, Migut.L00978, Migut.L01058, Migut.L01079, Migut.L01086, Migut.L01093, Migut.L01232, Migut.L01320, Migut.L01357,
Migut.L01378, Migut.L01388, Migut.L01390, Migut.L01393, Migut.L01425, Migut.L01447, Migut.L01511, Migut.L01512, Migut.L01526, Migut.L01548, Migut.L01575, Migut.L01591, Migut.L01594, Migut.L01615, Migut.L01656, Migut.L01673, Migut.L01683, Migut.L01738, Migut.L01833, Migut.L01834, Migut.L01835, Migut.L01877, Migut.L01879, Migut.L01987, Migut.L02048,
Migut.M00030, Migut.M00082, Migut.M00142, Migut.M00159, Migut.M00262, Migut.M00296, Migut.M00311, Migut.M00314, Migut.M00315, Migut.M00317, Migut.M00320, Migut.M00391, Migut.M00421, Migut.M00424, Migut.M00477, Migut.M00511, Migut.M00598, Migut.M00636, Migut.M00640, Migut.M00642, Migut.M00645, Migut.M00647, Migut.M00648, Migut.M00652, Migut.M00668,
Migut.M00677, Migut.M00729, Migut.M00742, Migut.M00799, Migut.M00836, Migut.M00887, Migut.M00933, Migut.M01097, Migut.M01116, Migut.M01121, Migut.M01175, Migut.M01225, Migut.M01414, Migut.M01468, Migut.M01565, Migut.M01579, Migut.M01670, Migut.M01709, Migut.M01742, Migut.M01750, Migut.M01767, Migut.M01829, Migut.M01848, Migut.M01925, Migut.M02010,
Migut.M02011, Migut.N00030, Migut.N00031, Migut.N00081, Migut.N00123, Migut.N00150, Migut.N00192, Migut.N00196, Migut.N00200, Migut.N00240, Migut.N00287, Migut.N00296, Migut.N00337, Migut.N00446, Migut.N00453, Migut.N00471, Migut.N00519, Migut.N00521, Migut.N00525, Migut.N00530, Migut.N00555, Migut.N00587, Migut.N00619, Migut.N00643, Migut.N00669,
Migut.N00753, Migut.N00795, Migut.N00798, Migut.N00860, Migut.N00862, Migut.N00901, Migut.N00911, Migut.N00944, Migut.N01039, Migut.N01051, Migut.N01081, Migut.N01152, Migut.N01173, Migut.N01180, Migut.N01209, Migut.N01224, Migut.N01247, Migut.N01258, Migut.N01311, Migut.N01468, Migut.N01479, Migut.N01483, Migut.N01535, Migut.N01636, Migut.N01659,
Migut.N01717, Migut.N01822, Migut.N01860, Migut.N01933, Migut.N01942, Migut.N01943, Migut.N01945, Migut.N01965, Migut.N02079, Migut.N02123, Migut.N02140, Migut.N02154, Migut.N02173, Migut.N02240, Migut.N02310, Migut.N02362, Migut.N02380, Migut.N02411, Migut.N02437, Migut.N02452, Migut.N02584, Migut.N02610, Migut.N02626, Migut.N02640, Migut.N02697,
Migut.N02710, Migut.N02751, Migut.N02754, Migut.N02837, Migut.N02875, Migut.N02977, Migut.N02990, Migut.N03055, Migut.N03056, Migut.N03065, Migut.N03112, Migut.N03190, Migut.N03258, Migut.N03272, Migut.N03363, Migut.O00224, Migut.O00244, Migut.O00263, Migut.O00278, Migut.O00304, Migut.O00339, Migut.O00407, Migut.O00410, Migut.O00419, Migut.O00424,
Migut.O00428, Migut.O00434, Migut.O00564, Migut.O00568, Migut.O00599, Migut.O00609, Migut.O00610
